# Riboflavin metabolism - Helicoverpa armigera (cotton bollworm)
KEGG pathway haw00740
Organism: Helicoverpa armigera (cotton bollworm) (Eukaryotes > Animals > Insects > Lepidoptera)
Genes are placed on KEGG's reference pathway by orthology. The organism may not use every step.
Class: Metabolism > Metabolism of cofactors and vitamins

Reactions
* Riboflavin => FMN. ATP + Riboflavin <=> ADP + FMN (R00549, EC 2.7.1.26). Catalysed by riboflavin kinase: Rfk (110376833).
* FMN => FAD. ATP + FMN <=> Diphosphate + FAD (R00161, EC 2.7.7.2). Catalysed by FAD synthetase: 110370476.
* FMN => Riboflavin. FMN + H2O <=> Riboflavin + Orthophosphate (R00548, EC 3.1.3.2). Catalysed by low molecular weight phosphotyrosine protein phosphatase: 110378571; lysosomal acid phosphatase: 110371747, 110373517.
* Riboflavin => Reduced riboflavin. Reduced riboflavin + NADP+ <=> Riboflavin + NADPH + H+ (R05707, EC 1.5.1.30). Catalysed by biliverdin reductase / flavin reductase: 110382146.
* FAD => FADH2. FAD + NADPH + H+ <=> FADH2 + NADP+ (R09520, EC 1.5.1.30). Catalysed by biliverdin reductase / flavin reductase: 110382146.
